TRNA-queuosine biosynthesis in Meinhardsimonia xiamenensis

Class: tRNA modification. Proteins placed by automatic annotation (unreviewed entries).

Member: tRNA-guanosine(34) preQ1 transglycosylase (EC 2.4.2.29). Genes: tgt (SAMN05216257_105151, A0A1G9FED4)
  7-aminomethyl-7-carbaguanine + guanosine(34) in tRNA = 7-aminomethyl-7-carbaguanosine(34) in tRNA + guanine [RHEA:24104]
Member: S-adenosylmethionine:tRNA ribosyltransferase-isomerase (EC 2.4.99.17). Genes: queA (SAMN05216257_10799, A0A1G9GH01)
  7-aminomethyl-7-carbaguanosine(34) in tRNA + S-adenosyl-L-methionine = epoxyqueuosine(34) in tRNA + adenine + L-methionine + 2 H(+) [RHEA:32155]
Member: epoxyqueuosine reductase (EC 1.17.99.6). Genes: queG (SAMN05216257_101563, A0A1G8Z3J1)
  epoxyqueuosine(34) in tRNA + AH2 = queuosine(34) in tRNA + A + H2O [RHEA:32159]
